A KEGG organism pathway
Organism: Salicibibacter halophilus (Prokaryotes > Bacteria > Bacilli > Salicibibacter)
The steps and any description are KEGG's general ones. This genome's genes are matched to them by orthology.

[Genes]
  uvrA (EPH95_12280): excinuclease ABC subunit UvrA [K03701]
  uvrB (EPH95_12275): excinuclease ABC subunit UvrB [K03702]
  EPH95_04025: ATP-dependent helicase [K03657; EC 5.6.2.4]
  EPH95_14515: helicase [K03657; EC 5.6.2.4]
  pcrA (EPH95_16885): DNA helicase PcrA [K03657; EC 5.6.2.4]
  polA (EPH95_08005): DNA polymerase I [K02335; EC 2.7.7.7]
  ligA (EPH95_16890): NAD-dependent DNA ligase LigA [K01972; EC 6.5.1.2]

Name of this pathway: Nucleotide excision repair - Salicibibacter halophilus
KEGG pathway sale03420
Class: Genetic Information Processing > Replication and repair
